Protein glycosylation in Cutibacterium granulosum DSM 20700

Class: Protein modification. Proteins placed by automatic annotation (unreviewed entries).

Other members. Genes: H641_09128 (U1EU57)
